FAD biosynthesis in Candidatus Thiodiazotropha endolucinida

Class: Cofactor biosynthesis. Proteins placed by automatic annotation (unreviewed entries).

Sub-pathway: FAD from FMN
Step 1 of 1: FAD synthase (EC 2.7.7.2); riboflavin kinase (EC 2.7.1.26). Genes: ribF (CODIS_22530, A0A7Z0VKY3)
  FMN + ATP + H(+) = FAD + diphosphate [RHEA:17237]
  riboflavin + ATP = FMN + ADP + H(+) [RHEA:14357]
